EMBL GEMs Phaeobacter porticola P97: Glycine and Serine Metabolism
Organism: Phaeobacter porticola P97
11 reactions and 11 genes.
The model file names no subsystems; reactions are grouped by the subsystem or pathway that their identifiers have in BiGG, VMH, KEGG or MetaCyc, so a group may be only a fragment of its pathway.

1. D-serine dehydrogenase (DSERDHr)
   NADP+ + D-Serine <=> 2-Aminomalonate semialdehyde + H+ + NADPH  (cytosol)
   Genes: WP_072503935.1

2. L-serine dehydrogenase (LSERDHr), EC 1.1.1.276
   NADP+ + L-Serine <=> 2-Aminomalonate semialdehyde + H+ + NADPH  (cytosol)
   Genes: WP_072503935.1 or WP_072504926.1

3. Glycerate kinase (GLYCK2), EC 2.7.1.31
   ATP + (R)-Glycerate => D-Glycerate 2-phosphate + ADP + H+  (cytosol)
   Genes: WP_072503438.1

4. Phosphoglycerate dehydrogenase (PGCD), EC 1.1.1.95
   3-Phospho-D-glycerate + NAD+ => 3-Phosphohydroxypyruvate + H+ + NADH  (cytosol)
   Genes: WP_072506171.1

5. Phosphoserine transaminase (PSERT), EC 2.6.1.52
   3-Phosphohydroxypyruvate + L-Glutamate => 2-Oxoglutarate + O-Phospho-L-serine  (cytosol)
   Genes: WP_072506172.1

6. Phosphoserine phosphatase (L-serine) (PSP_L), EC 3.1.3.3
   H2O + O-Phospho-L-serine => Phosphate + L-Serine  (cytosol)
   Genes: WP_083570409.1

7. Glycine hydroxymethyltransferase, reversible (GHMT2r), EC 2.1.2.1
   L-Serine + 5,6,7,8-Tetrahydrofolate <=> Glycine + H2O + 5,10-Methylenetetrahydrofolate  (cytosol)
   Genes: WP_072504278.1

8. Glycine C-acetyltransferase (GLYAT), EC 2.3.1.37
   Acetyl-CoA + Glycine <=> L-2-Amino-3-oxobutanoate + CoA  (cytosol)
   Genes: WP_072506167.1

9. L-serine deaminase (SERD_L), EC 4.3.1.19
   L-Serine => Ammonium + Pyruvate  (cytosol)
   Genes: WP_072505097.1 or WP_072506183.1

10. D-serine deaminase (SERD_D), EC 4.3.1.18
   D-Serine => Ammonium + Pyruvate  (cytosol)
   Genes: WP_072505097.1

11. L-threonine dehydrogenase (THRD), EC 1.1.1.103
   NAD+ + L-Threonine => L-2-Amino-3-oxobutanoate + H+ + NADH  (cytosol)
   Genes: WP_072506554.1

Genes: WP_072503935.1, WP_072504278.1, WP_072506167.1, WP_072503438.1, WP_072504926.1, WP_072506171.1, WP_072506172.1, WP_083570409.1, WP_072505097.1, WP_072506183.1, WP_072506554.1